L-proline biosynthesis in Swaminathania salitolerans

Class: Amino-acid biosynthesis. Proteins placed by automatic annotation (unreviewed entries).

Sub-pathway: L-glutamate 5-semialdehyde from L-glutamate
Step 1 of 2: glutamate 5-kinase (EC 2.7.2.11). Genes: proB (SSA02_13910, A0A511BW37)
  L-glutamate + ATP = L-glutamyl 5-phosphate + ADP [RHEA:14877]
Step 2 of 2: glutamate-5-semialdehyde dehydrogenase (EC 1.2.1.41). Genes: proA (SSA02_20260, A0A511BSR6)
  L-glutamate 5-semialdehyde + phosphate + NADP(+) = L-glutamyl 5-phosphate + NADPH + H(+) [RHEA:19541]

Sub-pathway: L-proline from L-glutamate 5-semialdehyde
Step 1 of 1: pyrroline-5-carboxylate reductase (EC 1.5.1.2). Genes: proC (SSA02_20080, A0A511BRG3)
  L-proline + NADP(+) = (S)-1-pyrroline-5-carboxylate + NADPH + 2 H(+) [RHEA:14109]
  L-proline + NAD(+) = (S)-1-pyrroline-5-carboxylate + NADH + 2 H(+) [RHEA:14105]
